A KEGG organism pathway
Organism: Myotis brandtii (Brandt's bat) (Eukaryotes > Animals > Mammals > Chiroptera)
The steps and any description are KEGG's general ones. This genome's genes are matched to them by orthology.

Reactions:
- Phosphatidylcholine <=> Arachidonate. Phosphatidylcholine + H2O <=> 1-Acyl-sn-glycero-3-phosphocholine + Arachidonate (R01317, EC 3.1.1.4). Catalysed by secretory phospholipase A2: PLA2G12A (102239221), PLA2G3 (102239606), PLA2G1B (102241621), PLA2G2C (102242750), PLA2G2D (102243549), PLA2G5 (102243838), PLA2G2F (102244422), PLA2G2E (102247913), PLA2G2A (102250907), PLA2G12B (102256183), PLA2G10 (102263633), 106725176; phospholipase B1, membrane-associated: PLB1 (102255003); cytosolic phospholipase A2: PLA2G4D (102241902), PLA2G4F (102242502), PLA2G4A (102259120), PLA2G4E (102260953); calcium-independent phospholipase A2: PLA2G6 (102258983); HRAS-like suppressor 3: 102240776, 102256179, 102256388, 102257959, 102258264.
- Arachidonate => Prostaglandin G2. Arachidonate + 2 Oxygen <=> Prostaglandin G2 (R01590, EC 1.14.99.1). Catalysed by prostaglandin-endoperoxide synthase 1: PTGS1 (102259554); prostaglandin-endoperoxide synthase 2: PTGS2 (102259598).
- Prostaglandin G2 => Prostaglandin H2. Prostaglandin H2 + Acceptor + H2O <=> Prostaglandin G2 + Reduced acceptor (R00073, EC 1.14.99.1). Catalysed by prostaglandin-endoperoxide synthase 1: PTGS1; prostaglandin-endoperoxide synthase 2: PTGS2.
- Prostaglandin F2alpha => 15-Keto-prostaglandin F2alpha. Prostaglandin F2alpha + NAD+ <=> 15-Keto-prostaglandin F2alpha + NADH + H+ (R02683, EC 1.1.1.141). Catalysed by 15-hydroxyprostaglandin dehydrogenase (NAD): HPGD (102255162).
- Prostaglandin H2 <=> Prostaglandin E2 (R02265, EC 5.3.99.3). Catalysed by microsomal prostaglandin-E synthase 2: PTGES2 (102262962); microsomal prostaglandin-E synthase 1: PTGES (102241912); cytosolic prostaglandin-E synthase: PTGES3 (102247087).
- Prostaglandin E2 => (5Z,13E)-11alpha-Hydroxy-9,15-dioxoprost-5,13-dienoate. Prostaglandin E2 + NAD+ <=> (5Z,13E)-11alpha-Hydroxy-9,15-dioxoprost-5,13-dienoate + NADH + H+ (R02580, EC 1.1.1.141). Catalysed by 15-hydroxyprostaglandin dehydrogenase (NAD): HPGD.
- (5Z,13E)-11alpha-Hydroxy-9,15-dioxoprost-5,13-dienoate => (5Z)-11alpha-Hydroxy-9,15-dioxoprostanoate. (5Z)-11alpha-Hydroxy-9,15-dioxoprostanoate + NAD+ <=> (5Z,13E)-11alpha-Hydroxy-9,15-dioxoprost-5,13-dienoate + NADH + H+ (R04556, EC 1.3.1.48). Catalysed by prostaglandin reductase 3: PTGR3 (102243696); prostaglandin reductase 1: PTGR1 (102257971); prostaglandin reductase 2: PTGR2 (102250094).
- (5Z,13E)-11alpha-Hydroxy-9,15-dioxoprost-5,13-dienoate => (5Z)-11alpha-Hydroxy-9,15-dioxoprostanoate. (5Z)-11alpha-Hydroxy-9,15-dioxoprostanoate + NADP+ <=> (5Z,13E)-11alpha-Hydroxy-9,15-dioxoprost-5,13-dienoate + NADPH + H+ (R04557, EC 1.3.1.48). Catalysed by prostaglandin reductase 3: PTGR3; prostaglandin reductase 1: PTGR1; prostaglandin reductase 2: PTGR2.
- Prostaglandin E2 => Prostaglandin F2alpha. Prostaglandin F2alpha + NADP+ <=> Prostaglandin E2 + NADPH + H+ (R02581, EC 1.1.1.184, 1.1.1.189). Catalysed by carbonyl reductase 1: 102242410, 102242716, 106723568; carbonyl reductase 3: CBR3 (102261932).
- Prostaglandin H2 <=> Prostaglandin D2 (R02266, EC 5.3.99.2). Catalysed by prostaglandin-H2 D-isomerase: PTGDS (102238842); prostaglandin-H2 D-isomerase / glutathione transferase: HPGDS (102240667).
- Prostaglandin D2 => 11-epi-Prostaglandin F2alpha. 11-epi-Prostaglandin F2alpha + NADP+ <=> Prostaglandin D2 + H+ + NADPH (R02799, EC 1.1.1.188). Catalysed by aldo-keto reductase family 1 member C3: 102254990, 102255491.
- Prostaglandin H2 <=> Prostaglandin I2 (R02267, EC 5.3.99.4). Catalysed by prostacyclin synthase: PTGIS (102249227).
- Prostaglandin H2 <=> Thromboxane A2 (R02268, EC 5.3.99.5). Catalysed by thromboxane-A synthase: TBXAS1 (102246253).
- Arachidonate => 15(S)-HPETE. Arachidonate + Oxygen <=> 15(S)-HPETE (R01593, EC 1.13.11.33). Catalysed by arachidonate 15-lipoxygenase: 102240358.
- 15(S)-HPETE => (15S)-15-Hydroxy-5,8,11-cis-13-trans-eicosatetraenoate. 2 Glutathione + 15(S)-HPETE <=> Glutathione disulfide + (15S)-15-Hydroxy-5,8,11-cis-13-trans-eicosatetraenoate + H2O (R07035, EC 1.11.1.12). Catalysed by phospholipid-hydroperoxide glutathione peroxidase: 102247160, GPX4 (102257806).
- 15(S)-HPETE <=> 15H-11,12-EETA (R07042, EC 1.14.14.1). Catalysed by cytochrome P450 family 2 subfamily C: 102259201, 102262062; cytochrome P450 family 2 subfamily J: 102259820.
- 15H-11,12-EETA => 11,12,15-THETA. 15H-11,12-EETA + H2O <=> 11,12,15-THETA (R07044, EC 1.14.14.1). Catalysed by cytochrome P450 family 2 subfamily J: 102259820.
- 15(S)-HPETE <=> 11H-14,15-EETA (R07043, EC 1.14.14.1). Catalysed by cytochrome P450 family 2 subfamily C: 102259201, 102262062; cytochrome P450 family 2 subfamily J: 102259820.
- 11H-14,15-EETA => 11,14,15-THETA. 11H-14,15-EETA + H2O <=> 11,14,15-THETA (R07045, EC 1.14.14.1). Catalysed by cytochrome P450 family 2 subfamily J: 102259820.
- Arachidonate => 5(S)-HPETE. Arachidonate + Oxygen <=> 5(S)-HPETE (R01595, EC 1.13.11.34). Catalysed by arachidonate 5-lipoxygenase: ALOX5 (102249760).
- 5(S)-HPETE => Leukotriene A4. 5(S)-HPETE <=> Leukotriene A4 + H2O (R03058, EC 1.13.11.34). Catalysed by arachidonate 5-lipoxygenase: ALOX5.
- Leukotriene A4 => Leukotriene B4. Leukotriene A4 + H2O <=> Leukotriene B4 (R03057, EC 3.3.2.6). Catalysed by leukotriene-A4 hydrolase: LTA4H (102246404).
- Leukotriene B4 => 12-Keto-leukotriene B4. Leukotriene B4 + NAD+ <=> 12-Keto-leukotriene B4 + H+ + NADH (R03863, EC 1.3.1.48). Catalysed by prostaglandin reductase 3: PTGR3; prostaglandin reductase 1: PTGR1; prostaglandin reductase 2: PTGR2.
- Leukotriene B4 => 12-Keto-leukotriene B4. Leukotriene B4 + NADP+ <=> 12-Keto-leukotriene B4 + H+ + NADPH (R03864, EC 1.3.1.48). Catalysed by prostaglandin reductase 3: PTGR3; prostaglandin reductase 1: PTGR1; prostaglandin reductase 2: PTGR2.
- Leukotriene C4 => Leukotriene D4. Leukotriene C4 + H2O <=> Leukotriene D4 + L-Glutamate (R09875, EC 3.4.19.14). Catalysed by gamma-glutamyltranspeptidase / glutathione hydrolase / leukotriene-C4 hydrolase: GGT5 (102249132), GGT1 (102249421).
- 5(S)-HPETE => 5(S)-HETE. 2 Glutathione + 5(S)-HPETE <=> Glutathione disulfide + 5(S)-HETE + H2O (R07034, EC 1.11.1.12). Catalysed by phospholipid-hydroperoxide glutathione peroxidase: 102247160, GPX4.
- Arachidonate => 12(S)-HPETE. Arachidonate + Oxygen <=> 12(S)-HPETE (R01596, EC 1.13.11.31). Catalysed by arachidonate 12-lipoxygenase: 102246619, 102248372, 102248722, 102248980, 102249269, 102249301, 102249603, 102249899, ALOX12 (102254447), 102255394.
- 12(S)-HPETE <=> Hepoxilin A3 (R07039, EC 5.4.4.7). Catalysed by hydroperoxy icosatetraenoate dehydratase/isomerase: ALOXE3 (102250064).
- 12(S)-HPETE <=> Hepoxilin B3 (R07040, EC 5.4.4.7). Catalysed by hydroperoxy icosatetraenoate dehydratase/isomerase: ALOXE3.
- 12(S)-HPETE => 12(S)-HETE. 2 Glutathione + 12(S)-HPETE <=> Glutathione disulfide + 12(S)-HETE + H2O (R13043, EC 1.11.1.12). Catalysed by phospholipid-hydroperoxide glutathione peroxidase: 102247160, GPX4.
- 12(S)-HPETE => 12-OxoETE. 12(S)-HPETE <=> 12-OxoETE + H2O (R13045, EC 4.2.1.152). Catalysed by hydroperoxy icosatetraenoate dehydratase/isomerase: ALOXE3.
- Arachidonate => 12(R)-HPETE. Arachidonate + Oxygen <=> 12(R)-HPETE (R07038, EC 1.13.11.-). Catalysed by arachidonate 12-lipoxygenase (R-type): ALOX12B (102249271).
- 12(R)-HPETE => 12-OxoETE. 12(R)-HPETE <=> 12-OxoETE + H2O (R13044, EC 4.2.1.152). Catalysed by hydroperoxy icosatetraenoate dehydratase/isomerase: ALOXE3.
- Arachidonate => 20-HETE. Arachidonate + [Reduced NADPH---hemoprotein reductase] + Oxygen <=> 20-HETE + [Oxidized NADPH---hemoprotein reductase] + H2O (R07041, EC 1.14.14.80). Catalysed by long-chain fatty acid omega-monooxygenase: 102241360; long-chain fatty acid omega-monooxygenase: 102261051, 102262344.
- Arachidonate => 19(S)-HETE. Arachidonate + [Reduced NADPH---hemoprotein reductase] + Oxygen <=> 19(S)-HETE + [Oxidized NADPH---hemoprotein reductase] + H2O (R07046, EC 1.14.14.1, 1.14.14.80, 1.14.14.-). Catalysed by cytochrome P450 family 2 subfamily E1: 102260262; cytochrome P450 family 2 subfamily J: 102259820; long-chain fatty acid omega-monooxygenase: 102241360; long-chain fatty acid omega-monooxygenase: 102261051, 102262344.
- Arachidonate => 14,15-EET. Arachidonate + Oxygen + NADPH + H+ <=> 14,15-EET + NADP+ + H2O (R07048, EC 1.14.14.1). Catalysed by cytochrome P450 family 2 subfamily B: 102245131; cytochrome P450 family 2 subfamily C: 102259201, 102262062; cytochrome P450 family 2 subfamily J: 102259820.
- 14,15-EET => 14,15-DHET. 14,15-EET + H2O <=> 14,15-DHET (R07108, EC 3.3.2.10). Catalysed by soluble epoxide hydrolase / lipid-phosphate phosphatase: EPHX2 (102255588).
- Arachidonate => 11,12-EET. Arachidonate + Oxygen + NADPH + H+ <=> 11,12-EET + NADP+ + H2O (R07050, EC 1.14.14.1). Catalysed by cytochrome P450 family 2 subfamily B: 102245131; cytochrome P450 family 2 subfamily C: 102259201, 102262062; cytochrome P450 family 2 subfamily J: 102259820; long-chain fatty acid omega-monooxygenase: 102261051, 102262344.
- 11,12-EET => 11,12-DHET. 11,12-EET + H2O <=> 11,12-DHET (R07109, EC 3.3.2.10). Catalysed by soluble epoxide hydrolase / lipid-phosphate phosphatase: EPHX2.
- Arachidonate => 8,9-EET. Arachidonate + Oxygen + NADPH + H+ <=> 8,9-EET + NADP+ + H2O (R07051, EC 1.14.14.1). Catalysed by cytochrome P450 family 2 subfamily B: 102245131; cytochrome P450 family 2 subfamily C: 102259201, 102262062; cytochrome P450 family 2 subfamily J: 102259820.
- 8,9-EET => 8,9-DHET. 8,9-EET + H2O <=> 8,9-DHET (R07110, EC 3.3.2.10). Catalysed by soluble epoxide hydrolase / lipid-phosphate phosphatase: EPHX2.
- Arachidonate => 5,6-EET. Arachidonate + Oxygen + NADPH + H+ <=> 5,6-EET + NADP+ + H2O (R07052, EC 1.14.14.1). Catalysed by cytochrome P450 family 2 subfamily B: 102245131; cytochrome P450 family 2 subfamily C: 102259201, 102262062; cytochrome P450 family 2 subfamily J: 102259820.
- 5,6-EET => 5,6-DHET. 5,6-EET + H2O <=> 5,6-DHET (R07111, EC 3.3.2.10). Catalysed by soluble epoxide hydrolase / lipid-phosphate phosphatase: EPHX2.
- Arachidonate => 16(R)-HETE. Arachidonate + Oxygen + NADPH + H+ <=> 16(R)-HETE + NADP+ + H2O (R07054, EC 1.14.14.1). Catalysed by cytochrome P450 family 2 subfamily C: 102259201, 102262062.

Compounds on the reference map, across all species:
Phosphatidylcholine; Arachidonate; Prostaglandin H2; Prostaglandin E2; Prostaglandin F2alpha; Prostaglandin D2; Leukotriene A4; Prostaglandin I2; Leukotriene B4; Leukotriene C4; Thromboxane A2; 20-Hydroxyleukotriene E4; 15-OxoETE; (5Z)-11alpha-Hydroxy-9,15-dioxoprostanoate; (5Z,13E)-11alpha-Hydroxy-9,15-dioxoprost-5,13-dienoate; (15S)-15-Hydroxy-5,8,11-cis-13-trans-eicosatetraenoate; (5Z,13E)-9alpha-Hydroxy-11,15-dioxoprosta-5,13-dienoate; 5(S)-HETE; 8(R)-HPETE; (5Z,13E)-6,9alpha-Epoxy-11alpha-hydroxy-15-oxoprosta-5,13-dienoate; 20-OH-Leukotriene B4; 5(S)-HPETE; 12-Keto-leukotriene B4; 20-COOH-Leukotriene B4; Leukotriene D4; Leukotriene E4; Prostaglandin A2; Prostaglandin B2; Prostaglandin C2; Prostaglandin G2; Prostaglandin J2; Delta-12-Prostaglandin J2; 11-epi-Prostaglandin F2alpha; 15-Keto-prostaglandin F2alpha; 6-Keto-prostaglandin F1alpha; 6-Keto-prostaglandin E1; Thromboxane B2; 11-Dehydro-thromboxane B2; 12(S)-HPETE; 15(S)-HPETE; Lipoxin A4; Lipoxin B4; Leukotriene F4; 9,11,15-Trihydroxy-prosta-5,13-dien-1-oic acid; 15-Deoxy-Delta12,14-PGJ2; 5-OxoETE; 20-HETE; 19(S)-HETE; 5,6-EET; 8,9-EET; 11,12-EET; 14,15-EET; 5,6-DHET; 8,9-DHET; 11,12-DHET; 14,15-DHET; 8(S)-HETE; 12(S)-HETE; 16(R)-HETE; 9(S)-HETE; 11(R)-HETE; 15H-11,12-EETA; 11,12,15-THETA; 2,3-Dinor-8-iso prostaglandin F2alpha; 2,3-Dinor-8-iso prostaglandin F1alpha; 12-OxoETE; Hepoxilin A3; Trioxilin A3; Hepoxilin B3; Trioxilin B3; 12(R)-HPETE; 11H-14,15-EETA; 11,14,15-THETA; 5,6-Epoxytetraene; 11(R)-HPETE; 9(S)-HPETE; 12(R)-HETE; 8(S)-HPETE; 8(R)-HETE

This pathway is Arachidonic acid metabolism - Myotis brandtii (Brandt's bat).
KEGG pathway myb00590
Class: Metabolism > Lipid metabolism

Related pathways:
- Linoleic acid metabolism
